Citric Acid Cycle in Belnapia moabensis DSM 16746
Subsystem of EMBL GEMs Belnapia moabensis DSM 16746, a genome-scale metabolic model of Belnapia moabensis DSM 16746. It holds 9 reactions and 13 genes.
The model file names no subsystems; reactions are grouped by the subsystem or pathway that their identifiers have in BiGG, VMH, KEGG or MetaCyc, so a group may be only a fragment of its pathway.

1. Oxoglutarate dehydrogenase (dihydrolipoamide S-succinyltransferase) (AKGDb), EC 2.3.1.61
   Coenzyme A + S Succinyldihydrolipoamide -> Succinyl-CoA + Dihydrolipoamide  (cytosol)
   Genes: WP_043341096.1

2. Succinyl-CoA synthetase (ADP-forming) (SUCOAS), EC 6.2.1.5
   ATP + Coenzyme A + Succinate <-> ADP + Phosphate + Succinyl-CoA  (cytosol)
   Genes: (WP_043341099.1 and WP_043341103.1) or (WP_043341099.1 and WP_043344330.1) or (WP_043344330.1 and WP_043344334.1)

3. Fumarase (FUM), EC 4.2.1.2
   Fumarate + H2O <-> L-Malate  (cytosol)
   Genes: WP_043339594.1 or WP_084112566.1

4. Malate dehydrogenase (MDH), EC 1.1.1.37
   L-Malate + Nicotinamide adenine dinucleotide <-> H+ + Nicotinamide adenine dinucleotide - reduced + Oxaloacetate  (cytosol)
   Genes: WP_043341104.1 or WP_043342512.1

5. Citrate synthase (CS), EC 2.3.3.3
   Acetyl-CoA + H2O + Oxaloacetate -> Citrate + Coenzyme A + H+  (cytosol)
   Genes: WP_043334999.1 or WP_043338548.1

6. Aconitase (ACONT), EC 4.2.1.3
   Citrate <-> Isocitrate  (cytosol)
   Genes: WP_043338060.1

7. Aconitase (half-reaction B, Isocitrate hydro-lyase) (ACONTb), EC 4.2.1.3
   Cis-Aconitate + H2O <-> Isocitrate  (cytosol)
   Genes: WP_043338060.1

8. Isocitrate dehydrogenase (NADP) (ICDHyr), EC 1.1.1.42
   Isocitrate + Nicotinamide adenine dinucleotide phosphate <-> 2-Oxoglutarate + CO2 + Nicotinamide adenine dinucleotide phosphate - reduced  (cytosol)
   Genes: WP_043339805.1

9. Aconitase (half-reaction A, Citrate hydro-lyase) (ACONTa), EC 4.2.1.3
   Citrate <-> Cis-Aconitate + H2O  (cytosol)
   Genes: WP_043338060.1

Genes: WP_043338060.1, WP_043341096.1, WP_043334999.1, WP_043338548.1, WP_043339594.1, WP_084112566.1, WP_043339805.1, WP_043341104.1, WP_043342512.1, WP_043341099.1, WP_043341103.1, WP_043344330.1, WP_043344334.1